# Phytohormone action > gibberellin > modification and degradation > gibberellin modification enzyme (ELA)

Organism: Davidia involucrata
Source: MapMan bin assignment (PLAZA 5.0)

Genes assigned to this bin (5):
- Dinv28761
- Dinv21871
- Dinv12300
- Dinv31292
- Dinv34515

Identifier: 11.6.3.1
Parent bin: Phytohormone action > gibberellin > modification and degradation
